Quorum sensing - Natronorubrum bangense
KEGG pathway nbg02024
Organism: Natronorubrum bangense (Prokaryotes > Archaea > Methanobacteriota > Natronorubrum)
Genes are placed on KEGG's reference pathway by orthology. The organism may not use every step.
Class: Cellular Processes > Cellular community - prokaryotes

## Genes
* DV706_01030: anthranilate synthase component I family protein [K01657; EC 4.1.3.27]
* DV706_16240: anthranilate synthase component I family protein [K01657; EC 4.1.3.27]
* trpE (DV706_00060): anthranilate synthase component I [K01657; EC 4.1.3.27]
* trpE (DV706_17210): anthranilate synthase component I [K01657; EC 4.1.3.27]
* DV706_16235: aminodeoxychorismate/anthranilate synthase component II [K01658; EC 4.1.3.27]
* DV706_17215: aminodeoxychorismate/anthranilate synthase component II [K01658; EC 4.1.3.27]
* DV706_00055: aminodeoxychorismate/anthranilate synthase component II [K01658; EC 4.1.3.27]
* DV706_01035: aminodeoxychorismate/anthranilate synthase component II [K01658; EC 4.1.3.27]
* DV706_21385: spermidine/putrescine ABC transporter substrate-binding protein [K02055]
* DV706_21400: ABC transporter permease [K02053]
* DV706_21390: ABC transporter permease [K02054]
* DV706_01550: ABC transporter substrate-binding protein [K01999]
* DV706_19320: branched-chain amino acid ABC transporter substrate-binding protein [K01999]
* DV706_06890: branched-chain amino acid ABC transporter substrate-binding protein [K01999]
* DV706_15720: ABC transporter substrate-binding protein [K01999]
* DV706_04445: ABC transporter substrate-binding protein [K01999]
* DV706_02840: ABC transporter substrate-binding protein [K01999]
* DV706_01545: branched-chain amino acid ABC transporter permease [K01997]
* DV706_06885: branched-chain amino acid ABC transporter permease [K01997]
* DV706_15725: branched-chain amino acid ABC transporter permease [K01997]
* DV706_02845: branched-chain amino acid ABC transporter permease [K01997]
* DV706_15730: branched-chain amino acid ABC transporter permease [K01998]
* DV706_06880: branched-chain amino acid ABC transporter permease [K01998]
* DV706_01540: branched-chain amino acid ABC transporter permease [K01998]
* DV706_15735: ABC transporter ATP-binding protein [K01995]
* DV706_06875: ABC transporter ATP-binding protein [K01995]
* DV706_02855: ABC transporter ATP-binding protein [K01995]
* DV706_01535: ABC transporter ATP-binding protein [K01995]
* DV706_06870: ABC transporter ATP-binding protein [K01996]
* DV706_15740: ABC transporter ATP-binding protein [K01996]
* DV706_02860: ABC transporter ATP-binding protein [K01996]
* DV706_01530: ABC transporter ATP-binding protein [K01996]
* DV706_18925: PGF-pre-PGF domain-containing protein [K20276]
* DV706_08050: long-chain fatty acid--CoA ligase [K01897; EC 6.2.1.3]
* DV706_14730: long-chain fatty acid--CoA ligase [K01897; EC 6.2.1.3]
* DV706_15330: fatty acid--CoA ligase [K01897; EC 6.2.1.3]
* DV706_17000: peptide ABC transporter substrate-binding protein [K02035]
* DV706_01710: ABC transporter substrate-binding protein [K02035]
* DV706_01720: ABC transporter substrate-binding protein [K02035]
* DV706_07370: ABC transporter substrate-binding protein [K02035]
* DV706_14710: ABC transporter substrate-binding protein [K02035]
* DV706_00270: peptide ABC transporter substrate-binding protein [K02035]
* DV706_15550: ABC transporter substrate-binding protein [K02035]
* DV706_15560: ABC transporter substrate-binding protein [K02035]
* DV706_03125: ABC transporter permease [K02033]
* DV706_17005: ABC transporter permease [K02033]
* DV706_07365: ABC transporter permease [K02033]
* DV706_00265: ABC transporter permease [K02033]
* DV706_03130: ABC transporter permease [K02034]
* DV706_17010: ABC transporter permease [K02034]
* DV706_07360: ABC transporter permease [K02034]
* DV706_00260: ABC transporter permease [K02034]
* DV706_03135: ABC transporter ATP-binding protein [K02031]
* DV706_17015: ABC transporter ATP-binding protein [K02031]
* DV706_07355: ABC transporter ATP-binding protein [K02031]
* DV706_00255: ABC transporter ATP-binding protein [K02031]
* DV706_00250: ABC transporter ATP-binding protein [K02032]
* DV706_03140: ATP-binding cassette domain-containing protein [K02032]
* DV706_17020: ABC transporter ATP-binding protein [K02032]
* DV706_17515: serine protease [K14645; EC 3.4.21.-]
* secY (DV706_16760): preprotein translocase subunit SecY [K03076]
* secY (DV706_00510): preprotein translocase subunit SecY [K03076]
* DV706_05445: signal recognition particle-docking protein FtsY [K03110]
* DV706_04805: signal recognition particle protein [K03106; EC 3.6.5.4]
